A KEGG organism pathway
Organism: Kozakia baliensis (Prokaryotes > Bacteria > Alphaproteobacteria > Kozakia)
Derived from the reference map by orthology, which does not show that the pathway is active here.
Only part of this genome's gene assignments is listed here.

Reaction sequence 1
1. Pantothenate => D-4'-Phosphopantothenate. ATP + Pantothenate <=> ADP + D-4'-Phosphopantothenate (R03018, EC 2.7.1.33). Catalysed by type III pantothenate kinase: A0U89_07880.
2. D-4'-Phosphopantothenate => (R)-4'-Phosphopantothenoyl-L-cysteine. CTP + D-4'-Phosphopantothenate + L-Cysteine <=> CMP + Diphosphate + (R)-4'-Phosphopantothenoyl-L-cysteine (R04231, EC 6.3.2.5). Catalysed by phosphopantothenoylcysteine decarboxylase / phosphopantothenate---cysteine ligase: A0U89_07400.
3. (R)-4'-Phosphopantothenoyl-L-cysteine => Pantetheine 4'-phosphate. (R)-4'-Phosphopantothenoyl-L-cysteine <=> Pantetheine 4'-phosphate + CO2 (R03269, EC 4.1.1.36). Catalysed by phosphopantothenoylcysteine decarboxylase / phosphopantothenate---cysteine ligase: A0U89_07400.
4. Pantetheine 4'-phosphate <=> Dephospho-CoA. ATP + Pantetheine 4'-phosphate <=> Diphosphate + Dephospho-CoA (R03035, EC 2.7.7.3). Catalysed by pantetheine-phosphate adenylyltransferase: A0U89_11925.
5. Dephospho-CoA => CoA. ATP + Dephospho-CoA <=> ADP + CoA (R00130, EC 2.7.1.24). Catalysed by dephospho-CoA kinase: A0U89_04250.

Reaction sequence 2
1. Uracil <=> 5,6-Dihydrouracil. 5,6-Dihydrouracil + NAD+ <=> Uracil + NADH + H+ (R00977, EC 1.3.1.1). Catalysed by dihydropyrimidine dehydrogenase (NAD+) subunit PreT: A0U89_15970; dihydropyrimidine dehydrogenase (NAD+) subunit PreA: A0U89_15975.
2. 5,6-Dihydrouracil => 3-Ureidopropionate. 5,6-Dihydrouracil + H2O <=> 3-Ureidopropionate (R02269, EC 3.5.2.2). Catalysed by dihydropyrimidinase: A0U89_15995.
3. 3-Ureidopropionate => beta-Alanine. 3-Ureidopropionate + H2O <=> beta-Alanine + CO2 + Ammonia (R00905, EC 3.5.1.6). Catalysed by beta-ureidopropionase / N-carbamoyl-L-amino-acid hydrolase: A0U89_15980.
4. New starting compound: Thymine => (R)-5,6-Dihydrothymine. (R)-5,6-Dihydrothymine + NAD+ <=> Thymine + NADH + H+ (R11026, EC 1.3.1.1). Catalysed by dihydropyrimidine dehydrogenase (NAD+) subunit PreT: A0U89_15970; dihydropyrimidine dehydrogenase (NAD+) subunit PreA: A0U89_15975.
5. (R)-5,6-Dihydrothymine => (R)-3-Ureidoisobutyrate. (R)-5,6-Dihydrothymine + H2O <=> (R)-3-Ureidoisobutyrate (R03055, EC 3.5.2.2). Catalysed by dihydropyrimidinase: A0U89_15995.
6. (R)-3-Ureidoisobutyrate => (R)-3-Amino-2-methylpropanoate. (R)-3-Ureidoisobutyrate + H2O <=> (R)-3-Amino-2-methylpropanoate + CO2 + Ammonia (R04666, EC 3.5.1.6). Catalysed by beta-ureidopropionase / N-carbamoyl-L-amino-acid hydrolase: A0U89_15980.

Further reactions
* L-Valine <=> 3-Methyl-2-oxobutanoic acid. L-Valine + 2-Oxoglutarate <=> 3-Methyl-2-oxobutanoic acid + L-Glutamate (R01214, EC 2.6.1.42). Catalysed by branched-chain amino acid aminotransferase: A0U89_10570, A0U89_10840.
* Pantetheine 4'-phosphate <=> Dephospho-CoA. Dephospho-CoA + H2O <=> Pantetheine 4'-phosphate + AMP (R03036, EC 3.6.1.9). Catalysed by nucleoside triphosphate diphosphatase: A0U89_10470.
* CoA + Apo-[acyl-carrier protein] => Acyl-carrier protein + Adenosine 3',5'-bisphosphate. CoA + Apo-[acyl-carrier protein] <=> Adenosine 3',5'-bisphosphate + Acyl-carrier protein (R01625, EC 2.7.8.7). Catalysed by holo-[acyl-carrier protein] synthase: A0U89_03310.
* Pyruvate => (S)-2-Acetolactate. (S)-2-Acetolactate + CO2 <=> 2 Pyruvate (R00226, EC 2.2.1.6). Catalysed by acetolactate synthase I/II/III large subunit: A0U89_13030; acetolactate synthase I/III small subunit: A0U89_13025.
* (S)-2-Acetolactate => (R)-2,3-Dihydroxy-3-methylbutanoate. (R)-2,3-Dihydroxy-3-methylbutanoate + NADP+ <=> (S)-2-Acetolactate + NADPH + H+ (R04439, EC 1.1.1.86). Catalysed by ketol-acid reductoisomerase: A0U89_13020.
* (R)-2,3-Dihydroxy-3-methylbutanoate => 3-Methyl-2-oxobutanoic acid. (R)-2,3-Dihydroxy-3-methylbutanoate <=> 3-Methyl-2-oxobutanoic acid + H2O (R04441, EC 4.2.1.9). Catalysed by dihydroxy-acid dehydratase: A0U89_07365.
* Pantetheine => Pantetheine 4'-phosphate. ATP + Pantetheine <=> ADP + Pantetheine 4'-phosphate (R02971, EC 2.7.1.33). Catalysed by type III pantothenate kinase: A0U89_07880.
* N-((R)-Pantothenoyl)-L-cysteine => (R)-4'-Phosphopantothenoyl-L-cysteine. ATP + N-((R)-Pantothenoyl)-L-cysteine <=> ADP + (R)-4'-Phosphopantothenoyl-L-cysteine (R04391, EC 2.7.1.33). Catalysed by type III pantothenate kinase: A0U89_07880.

This pathway is Pantothenate and CoA biosynthesis - Kozakia baliensis.
KEGG pathway kba00770
Class: Metabolism > Metabolism of cofactors and vitamins

Modules complete in this genome
* Valine/isoleucine biosynthesis, pyruvate => valine / 2-oxobutanoate => isoleucine (M00019)
* Pyrimidine degradation, uracil => beta-alanine, thymine => 3-aminoisobutanoate (M00046)
* Coenzyme A biosynthesis, pantothenate => CoA (M00120)
